Organism: Jatropha curcas

Inferred computationally, by protein orthology, from the curated rice pathway; names of forms and residue numbers follow that pathway's proteins.

Steps (the source gives no order):

Step 1. Translocation of Hd3a:14-3-3 protein heterotetramer
Inputs: Hd3a:GF14C heterotetramer
Outputs: Hd3a:GF14C heterotetramer
Location: cytosol
Where:
  Hd3a:GF14C heterotetramer = complex of 2 Ghost homologue of GF14C, 2 JcCB0076221.10

Step 2. Formation of MADS14:MADS15 heterodimer
Inputs: 2 Homologues of MADS15
Outputs: MADS14:MADS15 heterodimer
Location: nucleoplasm
Where:
  Homologues of MADS15 = any of JcCB0023791.20, JcCB0902161.10, JcCB0331501.10, JcCB0234681.10, JcCB0103641.10, JcCA0142811.10, JcCA0044231.10
  MADS14:MADS15 heterodimer = complex of 2 Homologues of MADS15

Step 3. Formation of MADS1:MADS58 heterodimer
Inputs: JcCA0132021.10 + Homologues of MADS15
Outputs: MADS1:MADS3 heterodimer
Location: nucleoplasm
Where:
  MADS1:MADS3 heterodimer = complex of Homologues of MADS15, JcCA0132021.10

Step 4. Formation of MADS1:MADS13 heterodimer
Inputs: JcCA0132021.10 + Homologues of MADS15
Outputs: MADS1:MADS3 heterodimer
Location: nucleoplasm

Step 5. Formation of MADS1:MADS3 heterodimer
Inputs: JcCA0132021.10 + Homologues of MADS15
Outputs: MADS1:MADS3 heterodimer
Location: nucleoplasm

Participating genes (9): JcCA0044231.10, JcCA0132021.10, JcCA0142811.10, JcCB0023791.20, JcCB0076221.10, JcCB0103641.10, JcCB0234681.10, JcCB0331501.10, JcCB0902161.10

Pathway: Flower development
Plant Reactome R-JCU-9609102; GO: flower development (GO:0009908)

Parent pathway: Reproductive structure development